Organism: Haloarcula taiwanensis. Proteins placed by automatic annotation (unreviewed entries).

Sub-pathway: sirohydrochlorin from precorrin-2
Step 1 of 1: precorrin-2 dehydrogenase (EC 1.3.1.76). Genes: BVU17_10955 (A0A2H4ZZV6)
  precorrin-2 + NAD(+) = sirohydrochlorin + NADH + 2 H(+) [RHEA:15613]

Pathway: siroheme biosynthesis (porphyrin-containing compound metabolism) in Haloarcula taiwanensis.
